Pathway: Starch and sucrose metabolism - Aquirufa antheringensis
KEGG pathway aanh00500
Organism: Aquirufa antheringensis (Prokaryotes > Bacteria > Bacteroidota > Aquirufa)
Projected from a reference pathway through KEGG orthologs, so not all of it need apply to this organism.
Class: Metabolism > Carbohydrate metabolism

## Glycogen biosynthesis, glucose-1P => glycogen/starch (module M00854, partly present)
1) D-Glucose 1-phosphate => UDP-glucose. Reaction R00289. No gene is listed for this step.
2) UDP-glucose => Amylose. UDP-glucose + Amylose <=> UDP + Amylose (R00292, EC 2.4.1.11). Catalysed by glycogen synthase: G9X63_07375.
3) From the substrate of step 1: D-Glucose 1-phosphate => ADP-glucose. Reaction R00948. No gene is listed for this step.
4) ADP-glucose => Amylose. ADP-glucose + Amylose <=> ADP + Amylose (R02421, EC 2.4.1.21). Catalysed by starch synthase: G9X63_03460.
5) Amylose <=> Starch (R02110, EC 2.4.1.18). Catalysed by 1,4-alpha-glucan branching enzyme: glgB (G9X63_09340).

## Further reactions
  D-Glucose 1-phosphate <=> D-Glucose 6-phosphate (R08639, EC 5.4.2.2). Catalysed by phosphoglucomutase: G9X63_02785.
  D-Glucose => D-Glucose 6-phosphate. ATP + D-Glucose <=> ADP + D-Glucose 6-phosphate (R00299, EC 2.7.1.2). Catalysed by glucokinase: G9X63_03530.
  beta-D-Glucose 1-phosphate <=> D-Glucose 6-phosphate (R11310, EC 5.4.2.6). Catalysed by beta-phosphoglucomutase: pgmB (G9X63_10080).
  D-Glucose 6-phosphate <=> D-Fructose 6-phosphate (R00771, EC 5.3.1.9). Catalysed by glucose-6-phosphate isomerase: pgi (G9X63_10525).
  Starch => D-Glucose. Starch + H2O <=> D-Glucose + Starch (R01790, EC 3.2.1.3). Catalysed by glucan 1,4-alpha-glucosidase: G9X63_05630.
  Maltose => D-Glucose + beta-D-Glucose 1-phosphate. Maltose + Orthophosphate <=> D-Glucose + beta-D-Glucose 1-phosphate (R01555, EC 2.4.1.8). Catalysed by maltose phosphorylase: G9X63_10075.
  Dextrin => D-Glucose. Dextrin + H2O <=> D-Glucose + Dextrin (R01791, EC 3.2.1.3). Catalysed by glucan 1,4-alpha-glucosidase: G9X63_05630.
  D-Fructose => D-Fructose 6-phosphate. ATP + D-Fructose <=> ADP + D-Fructose 6-phosphate (R00760, EC 2.7.1.4). Catalysed by fructokinase: G9X63_00800, G9X63_08110.
  Sucrose => D-Fructose + Amylose. Sucrose + Amylose <=> D-Fructose + Amylose (R01823, EC 2.4.1.4). Catalysed by amylosucrase: G9X63_08105.

## Compounds on the reference map, across all species
UDP-glucose; D-Glucose; D-Fructose 6-phosphate; Sucrose; D-Glucose 6-phosphate; D-Fructose; D-Glucose 1-phosphate; Cellobiose; Maltose; Isomaltose; Starch; Dextran; GDP-glucose; ADP-glucose; CDP-glucose; beta-D-Glucose 1-phosphate; alpha,alpha'-Trehalose 6-phosphate; Amylose; Dextrin; Cellulose; beta-D-Glucoside; 1,3-beta-D-Glucan; Cyclomaltodextrin; alpha,alpha-Trehalose; alpha-D-Glucose 1,6-bisphosphate; Levanbiose; Cellodextrin; Maltodextrin; Sucrose 6'-phosphate; Maltose 6'-phosphate; (2,1-beta-D-Fructosyl)n; 6-Phospho-beta-D-glucosyl-(1,4)-D-glucose; 3-Ketosucrose; Levan; 1-alpha-D-[(1->4)-alpha-D-Glucosyl](n-1)-alpha-D-glucopyranoside; Sucrose 6-phosphate; alpha-Maltose 1-phosphate

## Related pathways
  Glycolysis / Gluconeogenesis; Mycolic acid biosynthesis; Amino sugar and nucleotide sugar metabolism
